# Toluene degradation - Myxococcus fulvus
KEGG pathway mfb00623
Organism: Myxococcus fulvus (Prokaryotes > Bacteria > Myxococcota > Myxococcus)
Projected from a reference pathway through KEGG orthologs, so not all of it need apply to this organism.
Class: Metabolism > Xenobiotics biodegradation and metabolism

Reactions:
- Benzyl alcohol => Benzaldehyde. Benzyl alcohol + NAD+ <=> Benzaldehyde + NADH + H+ (R01763, EC 1.1.1.90). Catalysed by aryl-alcohol dehydrogenase: MFUL124B02_26295, MFUL124B02_13810.
- 3-Chloro-2-methyldienelactone => 3-Chloro-2-methylmaleylacetate. 3-Chloro-2-methyldienelactone + H2O <=> 3-Chloro-2-methylmaleylacetate (R09220, EC 3.1.1.45). Catalysed by carboxymethylenebutenolidase: MFUL124B02_39695, MFUL124B02_41045, MFUL124B02_18090.
- 2-Chloro-5-methyl-cis-dienelactone => 2-Chloro-5-methylmaleylacetate. 2-Chloro-5-methyl-cis-dienelactone + H2O <=> 2-Chloro-5-methylmaleylacetate (R09222, EC 3.1.1.45). Catalysed by carboxymethylenebutenolidase: MFUL124B02_39695, MFUL124B02_41045, MFUL124B02_18090.

Compounds on the reference map, across all species:
Succinyl-CoA; 4-Hydroxybenzoate; Benzoate; 3,4-Dihydroxybenzoate; Benzaldehyde; Benzoyl-CoA; Benzyl alcohol; 3-Hydroxybenzoate; 4-Hydroxybenzaldehyde; Toluene; 3-Cresol; 4-Cresol; o-Cresol; 4-Sulfobenzoate; 2,3-Dihydroxytoluene; 3-Hydroxybenzaldehyde; 3-Hydroxybenzyl alcohol; 3-Methyl-cis,cis-hexadienedioate; 3-Methylmuconolactone; 4-Methylmuconolactone; Toluene-cis-dihydrodiol; Toluene-4-sulfonate; 4-Sulfobenzyl alcohol; 4-Sulfobenzaldehyde; 4-Methylcatechol; Benzylsuccinate; Benzylsuccinyl-CoA; E-Phenylitaconyl-CoA; (2S)-[(R)-Hydroxy(phenyl)methyl]succinyl-CoA; (S)-2-Benzoylsuccinyl-CoA; 2,4-Dimethylphenol; 2,4-Dichlorotoluene; 4,6-Dichloro-3-methyl-cis-1,2-dihydroxycyclohexa-3,5-diene; 4,6-Dichloro-3-methylcatechol; 3,5-Dichloro-2-methylmuconate; 2-Chloro-5-methyl-cis-dienelactone; 2-Chloro-5-methylmaleylacetate; 5-Methylmaleylacetate; 2-Methyl-3-oxoadipate; 3,5-Dichloro-2-methylmuconolactone; 3-Chloro-2-methyldienelactone; 3-Chloro-2-methylmaleylacetate; 4-Methyl-3-oxoadipate-enol-lactone; 4-Methyl-3-oxoadipate; 4-Hydroxy-3-methylbenzaldehyde; 4-Hydroxy-3-methylbenzoate; 4-Hydroxyisophthalate

Related pathways:
- Benzoate degradation; Xylene degradation
